Organism: Oryza sativa

Inferred computationally, by protein orthology, from the curated rice pathway; names of forms and residue numbers follow that pathway's proteins.

Steps (the source gives no order; links and order are inferred where one step's product is used by another):

1. Transcription of OsEXPA19
Reaction: OsEXPA19 gene (LOC4331667) => OsEXPA19 mRNA (LOC4331667)
Location: nucleoplasm
Os03g0156000 encodes OsEXPA19 expansin protein localized in the extracellular matrix. Expansins are known as acid-induced cell wall loosening enzymes (PMID: 37073485). The OsEXPA19's barley ortholog HORVU5Hr1G119680, shows lower expression in the barley egt2 mutant’s root elongation zone when compared to wild-type plant (Kirschner et al., 2021; PMID: 34446550). Thus, it is upregulated by the EGT2. it has been proposed that in the native plant cell wall, expansins bind to the interface between microfibrils and coating polysaccharides and facilitate wall expansion by catalyzing the disruption of hydrogen bonds between the two, thereby facilitating turgor-driven slippage between microfibrils and other components of the wall (PMID: 11536663). The function of this rice gene is infered based on gene orthology.
Followed by: step 2

2. Translation and localization of OsEXPA19
Reaction: OsEXPA19 mRNA (LOC4331667) [nucleoplasm] => Expansins [extracellular region]
Where:
  Expansins = any of OsEXPA19, OsEXPA20, OsEXPA3
Followed by: step 7

3. Transcription of OsEXPA20
Reaction: OsEXPA20 gene (LOC4331668) => OsEXPA20 mRNA (LOC4331668)
Location: nucleoplasm
Os03g0156300 gene encodes OsEXPA20, an expansin protein. Its barley ortholog HORVU5Hr1G119860, shows lower expression in the barley egt2 mutant’s root elongation zone when compared to wild-type plant (Kirschner et al., 2021; PMID: 34446550). Thus, it is likely upregulated directly or indirectly by EGT2. it has been proposed that in the native plant cell wall, expansins bind to the interface between microfibrils and coating polysaccharides and facilitate wall expansion by catalyzing the disruption of hydrogen bonds between the two, thereby facilitating turgor-driven slippage between microfibrils and other components of the wall (PMID: 11536663). The function of this rice gene is infered based on gene orthology.
Followed by: step 4

4. Translation and localization of OsEXPA20
Reaction: OsEXPA20 mRNA (LOC4331668) [nucleoplasm] => Expansins [extracellular region]
Followed by: step 7

5. Transcription of OsEXPA3
Reaction: OsEXPA3 gene (LOC4338278) => OsEXPA3 mRNA (LOC4338278)
Location: nucleoplasm
Os05g0276500 gene encodes OsEXPA protein. It barley ortholog HORVU3Hr1G076640, shows lower expression in the barley egt2 mutant’s root elongation zone when compared to wild-type plant (Kirschner et al., 2021; PMID: 34446550). Thus, it is likely to be up-regulated directly or indirectly by EGT2. Expansins facilitate cell expansion by mediating pH-dependent cell wall (CW) loosening (PMID: 37073485). It is proposed that EGT2-TF upregulates expansins leading to horizontal root growth and plays a negative role in root gravitropism.
Followed by: step 6

6. Translation and localization of OsEXPA3
Reaction: OsEXPA3 mRNA (LOC4338278) [nucleoplasm] => Expansins [extracellular region]
Followed by: step 7

7. cell wall loosening by expansins
Reaction: Cell Wall Martix [plant-type cell wall] => XXXG xyloglucan [Golgi lumen] + (1,4-beta-D-glucan) [plant-type cell wall]
Catalyst: Expansins [extracellular region], structural constituent of cell wall
Expansins (EXPA) loosen the cell wall by facilitating cellulose–cellulose sliding, and promoting cell wall extension through polymer creep. Expansin activity is highest at a low wall pH, which is maintained by plasma membrane H+-ATPases (see Cosgrove, DJ, 2023 PMID: 38102449).
Where:
  XXXG xyloglucan = XXXG xylogulcan
Evidence (PubMed): 38102449
Followed by: step 8, step 9

8. cell wall assembly
Reaction: XXXG xyloglucan [Golgi lumen] + homogalacturonan [Golgi lumen] + (1,4-beta-D-glucan) [plant-type cell wall] => Cell Wall Martix [plant-type cell wall]
Plant cells are made from three groups of polysaccharides, namely, cellulose, hemicelluloses and pectins, each with unique physical properties. Cellulose consists of numerous parallel β1,4-D-glucan chains; hemicelluloses of primary cell walls are xyloglucans and arabinoxylans; and pectins (e.g. homogalacturonan and rhamnogalacturonan-I) are polymers of galacturonic acid. Specifically, cellulose microfibrils make lateral contacts with each other, forming bundles and a coherent network. Xyloglucans bind to cellulose microfibrils, potentially blocking the stronger cellulose–cellulose interactions. Pectins form a hydrogel that embeds cellulose and xyloglucan (see Cosgrove, DJ, 2023 PMID: 38102449). Pectins also have weak interactions with both cellulose and xyloglucan.
Evidence (PubMed): 38102449
Followed by: step 7

9. cellulose sliding and restoration of cell wall assembly
Reaction: XXXG xyloglucan [Golgi lumen] + homogalacturonan [Golgi lumen] + (1,4-beta-D-glucan) [plant-type cell wall] => Cell Wall Martix [plant-type cell wall]
Plant cells are made from three groups of polysaccharides, namely, cellulose, hemicelluloses and pectins, each with unique physical properties. Cellulose consists of numerous parallel β1,4-D-glucan chains; hemicelluloses of primary cell walls are xyloglucans and arabinoxylans; and pectins (e.g. homogalacturonan and rhamnogalacturonan-I) are polymers of galacturonic acid. Specifically, cellulose microfibrils make lateral contacts with each other, forming bundles and a coherent network. Xyloglucans bind to cellulose microfibrils, potentially blocking the stronger cellulose–cellulose interactions. Pectins form a hydrogel that embeds cellulose and xyloglucan (see Cosgrove, DJ, 2023 PMID: 38102449). Pectins also have weak interactions with both cellulose and xyloglucan.
Evidence (PubMed): 38102449
Followed by: step 7

10. transport of OsEGT2 from cytosol to nucleus
Reaction: OsEGT2 (Os12g0514600) [cytosol] => OsEGT2 (Os12g0514600) [nucleoplasm]
Followed by: step 13, step 14, step 15, step 11

11. Oligomerization of OsEGT2
Reaction: 8 OsEGT2 (Os12g0514600) => EGT2TF complex
Location: nucleoplasm
It has been shown using size exclusion chromatography that WEEP proteins (the peach ortholog of OsEGT2) self-oligomerizes and is likely to form an octomer, like other proteins with sterile alpha motif domains (PMID: 38366651). The oligomerization of SAM motif containing transcription factors have also been shown in arabidopsis LFY TF (PMID: 38366651). Thus, based on the study of weep, we predict that OsEGT2 may form an octomer.
Where:
  EGT2TF complex = complex of 8 OsEGT2 (Os12g0514600)
Evidence (PubMed): 38366651
Followed by: step 12

12. Expression of OsDOS
Outputs: OsDOS (Os01g0192000)
Location: nucleoplasm
Negative regulators: EGT2TF complex
Oryza sativa delay of the onset of senescence (OsDOS), encodes a transcription factor that is shown to play a role in repressing jasmonic acid mediated signaling pathway resulting in leaf senescence delay, likely to play a role in panicle development and pollination/fertilization process (PMID: 16778011). The expression of OsDOS was down-regulated during natural leaf senescence, panicle development, and pollination, although its transcripts were accumulated in various organs. RNAi knockdown of OsDOS caused an accelerated age-dependent leaf senescence, whereas its overexpression produced a marked delay of leaf senescence, suggesting that it acts as a negative regulator for leaf senescence (PMID: 16778011). The barley homolog HORVU.MOREX.r3.3HG0236540 is shown to be up-regulated in the roots of egt2 mutant compared to wild-type (Kirschner et al., 2021; PMID: 34446550). Thus, it is a down-regulated target of the EGT2 in roots.
Evidence (PubMed): 34446550, 16778011

13. Interaction between OsEGT2 and OsHMT
Reaction: OsEGT2 (Os12g0514600) + OsHMT (Os01g0125600) => OsEGT2-OsHMT
Location: nucleoplasm
Where:
  OsEGT2-OsHMT = complex of OsEGT2 (Os12g0514600)
Evidence (PubMed): 38402016, 34446550

14. Interaction between OsEGT2 and OsGXM
Reaction: OsEGT2 (Os12g0514600) + OsGXM (Os12g0204500) => OsEGT2-OsGXM
Location: nucleoplasm
Where:
  OsEGT2-OsGXM = complex of OsEGT2 (Os12g0514600), OsGXM (Os12g0204500)
Evidence (PubMed): 38402016, 34446550

15. Interaction between OsEGT2 and OsOMT in nucleoplasm
Reaction: OsEGT2 (Os12g0514600) + OsOMT (COMT) => OsEGT2-OsOMT
Location: nucleoplasm
Where:
  OsEGT2-OsOMT = complex of OsOMT (COMT), OsEGT2 (Os12g0514600)
Evidence (PubMed): 38402016, 34446550

16. Expression of OsC3H36
Outputs: OsC3H36 (Os05g0497500)
Location: nucleoplasm
The rice Os05g0497500 gene has a functionally characterized ortholog in balrey HORVU0Hr1G025920 that encodes a Zinc finger protein 36, shows higher expression in the barley egt2 mutant’s root elongation zone when compared to wild-type plants (Kirschner et al., 2021; PMID: 34446550). It is downregulated target of EGT2-TF; however, it is not known if EGT2 directly or indirectly represses expression of this gene in barley or rice.
Evidence (PubMed): 34446550

17. Expression of OsDrAp2
Outputs: OsDrAp2 (Os05g0494100)
Location: nucleoplasm
The rice gene Os05g0494100 encodes a TF and its barley ortholog HORVU1Hr1G067990/HORVU.MOREX.r3.1HG0069390 (encoding for a NTF-TF) shows lower expression in the barley egt2 mutant’s root elongation zone when compared to wild-type plant (Kirschner et al., 2021; PMID: 34446550). Thus, EGT2 promotes expression of this gene directly or indirectly.
Evidence (PubMed): 34446550

18. Interaction between OsEGT2 and OsOMT
Reaction: OsEGT2 (Os12g0514600) + OsOMT (COMT) => OsEGT2-OsOMT
Location: cytosol
Evidence (PubMed): 38402016, 34446550

19. phosphorylation of OsEGT2
Reaction: OsEGT2 (Os12g0514600) + ATP => ADP + OsEGT2-Phosphorylated (Os12g0514600) + H+
Location: cytosol
Catalyst: CPK3 [plasma membrane], obsolete calcium-dependent protein kinase activity
Where:
  OsEGT2-Phosphorylated (Os12g0514600): with O-phospho-L-serine

20. Expression of OsEGT1
Outputs: OsEGT1 (TULP5)
Location: nucleoplasm
ENHANCED GRAVITROPISM1 (EGT1), a Tubby-like F-box protein first found in barley and wheat, plays a crucial role in controlling root angle in cereal crops through an antigravitropic mechanism (Fusi et al., 2022; PMID: 35881796). The rice ortholog of EGT1 is OsTLP8/Os02g0705300 / LOC_Os02g47640. The rice EGT1 ortholog has not been functionally characterized. In barley and wheat, EGT1 is shown to counteract the gravitropic machinery’s ability to bend the root and thereby controling root angle. A loss-of-function mutation in the barley HvEGT1 (HORVU6Hr1G068970) and in wheat TdEGT1 genes resulted in a root phenotype where every root class adopts a steeper angle (Fusi et al., 2022; PMID: 35881796). Specifically, the mutation in barley HvEGT1 gene was in the first intron of HORVU6Hr1G068970 resulted in a splice acceptor variant encoding a deletion of nine amino acids in HvEGT1 protein (without any frameshift). This mutation did not affect HORVU6Hr1G068970 transcription, thus, steeper root phenotype in the mutant was due to altered HvEGT1 protein structure or function (Fusi et al., 2022; PMID: 35881796). Furthermore, HvEGT1 is highly expressed in elongation zone and primarily in stele tissues, and cell walls in the elongation zone. Additionally, atomic force microscopy has revealed that the cell walls of elongating Hvegt1 root cortical cells are significantly less stiff than those of the wild-type. Thus, EGT1 plays a positive role in making cortical tissue of root elongation zone more stiff and regulates cell wall stiffening and loosening, counteracting the action of gravitropic mechanisms. EGT1 impedes bending of the root (Fusi et al., 2022; PMID: 35881796). It’s function is to promote horizontal spread of roots by promoting antigravitropic offset (AGO) mechanisms . EGT1 functions in a auxin-independent manner.
Evidence (PubMed): 35881796

Members (sub-pathways included) (37): APX1, APX4, COMT, CPK13, CPK3, CPK5, EXPA19, EXPA20, EXPA3, LOC4331667, LOC4331668, LOC4338278, LOC4352439, Os01g0125600, Os01g0192000, Os01g0326000, Os05g0494100, Os05g0497500, Os06g0115400, Os06g0143000, Os07g0104500, Os12g0204500, Os12g0514600, Os12g0541300, OsPRX105, OsPRX120, OsRBOH5, RBOHA, RBOHE, RBOHF, RBOHG, RBOHH, SODA, SODCC1, SODCC2, SODCP, TULP5

These steps make up the pathway: Root angle formation: elongation and curvature response
Plant Reactome R-OSA-9916190; GO: gravitropism (GO:0009630)

Part of: Root gravitropism
Contains the pathways:
- Reactive oxygen species (ROS) homeostasis

Gravity and the availability of nutrients in the soil determine plants’ growth and root architecture. Root growth in the direction of gravity (positive root gravitropism) ensures proper root anchorage and facilitates water and mineral absorption. Root gravitropism consists of gravity perception, signal transduction, and the curvature response (root angle formation) in the root elongation zone. At the molecular level, root angle formation is controlled by competing gravitropic and anti-gravitropic offset mechanisms. Here, we summarize the gene interactions and processes involved in root angle formation. Recent studies in barley, wheat, and Arabidopsis have identified two important transcription factors, EGT1 (Fusi et al., 2022) and EGT2 (Kirschner et al., 2021, Guo et al., 2023, and Johnson et al., 2022), that play a role in regulating root angle formation by controlling the expression of expansins and ROS homeostasis. ENHANCED GRAVITROPISM 2 (EGT2) was first discovered in barley (HORVU.MOREX.r3.5HG0447830). The barley egt2 mutant displays a hyper-gravitropic root phenotype (with root angles at least 50% narrower than wild-type plants and an enhanced gravitropic response to gravistimulation (Kirschner et al., 2021). Arabidopsis homolog of EGT2 is AtSAM5 (AT3G07760), and mutants of AtSAM5 also have narrower lateral root angles (Johnson et al., 2022). Thus, EGT2 is likely to be an evolutionary conserved regulator of seminal and lateral root growth angle in monocots and dicots. The rice ortholog of EGT2 is Os12g0514600/ LOC_Os12g32992 and has not been functionally characterized. Based on the functional studies in the Barley and Arabidopsis, we identified rice EGT2 (OsEGT2) and its interactors/targets. Similarly, the ENHANCED GRAVITROPISM1 (EGT1) transcription factor was first identified in barley and wheat. In barley and wheat, EGT1 is shown to counteract the gravitropic machinery’s ability to bend the root, thereby controlling root angle. A loss-of-function mutation in the barley HvEGT1 (HORVU6Hr1G068970) and in wheat TdEGT1 genes resulted in a root phenotype where every root class adopts a steeper angle (Fusi et al., 2022). The rice ortholog of EGT1 is OsTLP8/Os02g0705300 / LOC_Os02g47640. The rice EGT1 ortholog has not been functionally characterized, and we identified OsEGT1 based on gene orthology. Both EGT1 and EGT2 are likely to play a crucial role in controlling root angle through an anti-gravitropic mechanism in plants. EGT1 and EGT2 do not interact with each other or regulate each other’s expression but act in the same pathway and control the expression of expansins and genes involved in ROS homeostasis (Guo et al., 2023; Fusi et al., 2022). Expansins facilitate cell expansion by mediating pH-dependent cell wall (CW) loosening (Samalova et al., 2023). Thus, the downregulation of expansin genes by EGT1 and EGT2 is likely to increase the cell wall stiffness and offset the gravitropic bending. The anti-gravitropic offset mechanisms promote the horizontal spread of roots and help roots absorb nutrients.
Evidence (PubMed): 34446550, 35685275, 36604847, 38402016, 38177976, 26486445, 16778011, 38366651, 26542837, 15695435, 38102449, 35881796, 37073485